Organism: Serratia odorifera DSM 4582. Proteins placed by automatic annotation (unreviewed entries).

Sub-pathway: succinate from succinyl-CoA (ligase route)
Step 1 of 1: succinate--CoA ligase (ADP-forming) (EC 6.2.1.5); succinate--CoA ligase (GDP-forming) (EC 6.2.1.4). Genes: sucD (HMPREF0758_4840, D4E9J0), sucC (HMPREF0758_4841, D4E9J1)
  succinate + ATP + CoA = succinyl-CoA + ADP + phosphate [RHEA:17661]
  GTP + succinate + CoA = succinyl-CoA + GDP + phosphate [RHEA:22120]

Sub-pathway: fumarate from succinate (eukaryal route)
Step 1 of 1: succinate dehydrogenase (EC 1.3.5.1). Genes: sdhA (HMPREF0758_4845, D4E9J5)
  a quinone + succinate = fumarate + a quinol [RHEA:40523]

Sub-pathway: (S)-malate from fumarate
Step 1 of 1: fumarate hydratase (EC 4.2.1.2). Genes: fumC (HMPREF0758_3834, D4E6N4)
  (S)-malate = fumarate + H2O [RHEA:12460]

Sub-pathway: oxaloacetate from (S)-malate (quinone route)
Step 1 of 1: malate dehydrogenase (quinone) (EC 1.1.5.4). Genes: mqo (HMPREF0758_4619, D4E8W9)
  (S)-malate + a quinone = a quinol + oxaloacetate [RHEA:46012]

Sub-pathway: isocitrate from oxaloacetate
Step 1 of 2: citrate synthase (unknown stereospecificity) (EC 2.3.3.16); citrate (Si)-synthase (EC 2.3.3.1). Genes: gltA (HMPREF0758_4848, D4E9J8)
  oxaloacetate + acetyl-CoA + H2O = citrate + CoA + H(+) [RHEA:16845]
Step 2 of 2: aconitate hydratase (EC 4.2.1.3). Genes: acnA (HMPREF0758_3563, D4E5W3)
  citrate = D-threo-isocitrate [RHEA:10336]
Step 2 of 2: aconitate hydratase (EC 4.2.1.3); 2-methylisocitrate dehydratase (EC 4.2.1.99). Genes: acnB (HMPREF0758_2141, D4E1U1)
  citrate = D-threo-isocitrate [RHEA:10336]
  (2S,3R)-3-hydroxybutane-1,2,3-tricarboxylate = 2-methyl-cis-aconitate + H2O [RHEA:17941]

Not placed at a step:
Other members. Genes: sdhD (HMPREF0758_4846, D4E9J6)

Pathway: tricarboxylic acid cycle (carbohydrate metabolism) in Serratia odorifera DSM 4582.
